Organism: Sus scrofa

Ligands in cell-cell communication lists:
[this receptor]: listed by ConnectomeDB2025; inferred from the human pair; PMID 17250899, 25268382, 30131958
CADM2: listed by ConnectomeDB2025; inferred from the human pair; PMID 30131958
CADM3: listed by ConnectomeDB2025; inferred from the human pair; PMID 15741237, 30131958
CADM4: listed by ConnectomeDB2025; inferred from the human pair; PMID 30131958
CRTAM: listed by ConnectomeDB2025; inferred from the human pair; PMID 16091383, 30131958
NECTIN3: listed by ConnectomeDB2025; inferred from the human pair; PMID 22703826

Receptor: CADM1